A KEGG organism pathway
Organism: Rhodocaloribacter litoris (Prokaryotes > Bacteria > Rhodothermota > Rhodocaloribacter)
The steps and any description are KEGG's general ones. This genome's genes are matched to them by orthology.
Only part of this genome's gene assignments is listed here.

Reaction sequence 1 (genes listed for only part of it)
1. L-Glutamate => L-Glutamyl-tRNA(Glu). tRNA(Glu) + L-Glutamate + ATP <=> L-Glutamyl-tRNA(Glu) + Diphosphate + AMP (R05578, EC 6.1.1.17). Catalysed by glutamyl-tRNA synthetase: gltX (GQ464_018255).
2. L-Glutamyl-tRNA(Glu) => (S)-4-Amino-5-oxopentanoate. L-Glutamyl-tRNA(Glu) + NADPH + H+ <=> (S)-4-Amino-5-oxopentanoate + tRNA(Glu) + NADP+ (R04109, EC 1.2.1.70). Catalysed by glutamyl-tRNA reductase: hemA (GQ464_001685).
3. (S)-4-Amino-5-oxopentanoate => 5-Aminolevulinate. 5-Aminolevulinate <=> (S)-4-Amino-5-oxopentanoate (R02272, EC 5.4.3.8). Catalysed by glutamate-1-semialdehyde 2,1-aminomutase: hemL (GQ464_001725), GQ464_004115.
4. 5-Aminolevulinate => Porphobilinogen. 2 5-Aminolevulinate <=> Porphobilinogen + 2 H2O (R00036, EC 4.2.1.24). Catalysed by porphobilinogen synthase: hemB (GQ464_001700).
5. Porphobilinogen => Hydroxymethylbilane. 4 Porphobilinogen + H2O <=> Hydroxymethylbilane + 4 Ammonia (R00084, EC 2.5.1.61). Catalysed by hydroxymethylbilane synthase: hemC (GQ464_001690).
6. Hydroxymethylbilane => Uroporphyrinogen III. Reaction R03165.
7. Uroporphyrinogen III => Coproporphyrinogen III. Uroporphyrinogen III <=> Coproporphyrinogen III + 4 CO2 (R03197, EC 4.1.1.37). Catalysed by uroporphyrinogen decarboxylase: hemE (GQ464_001710).
8. Coproporphyrinogen III => Protoporphyrinogen IX. Reaction R03220 or R06895.
9. Protoporphyrinogen IX => Protoporphyrin. Protoporphyrinogen IX + 3 Oxygen <=> Protoporphyrin + 3 Hydrogen peroxide (R03222, EC 1.3.3.4). Catalysed by protoporphyrinogen/coproporphyrinogen III oxidase: hemG (GQ464_001720).
10. Protoporphyrin => Heme. Protoporphyrin + Fe2+ <=> Heme + 2 H+ (R00310, EC 4.98.1.1). Catalysed by protoporphyrin/coproporphyrin ferrochelatase: hemH (GQ464_001715), hemH (GQ464_005435).

Reaction sequence 2 (genes listed for only part of it)
1. L-Glutamyl-tRNA(Glu) => (S)-4-Amino-5-oxopentanoate. Reaction R04109 (hemA), as in step 2 of reaction sequence 1.
2. (S)-4-Amino-5-oxopentanoate => 5-Aminolevulinate. Reaction R02272 (hemL, GQ464_004115), as in step 3 of reaction sequence 1.
3. 5-Aminolevulinate => Porphobilinogen. Reaction R00036 (hemB), as in step 4 of reaction sequence 1.
4. Porphobilinogen => Hydroxymethylbilane. Reaction R00084 (hemC), as in step 5 of reaction sequence 1.
5. Hydroxymethylbilane => Uroporphyrinogen III. Reaction R03165.
6. Uroporphyrinogen III => Coproporphyrinogen III. Reaction R03197 (hemE), as in step 7 of reaction sequence 1.
7. Coproporphyrinogen III => Coproporphyrin III. Coproporphyrinogen III + 3 Oxygen <=> Coproporphyrin III + 3 Hydrogen peroxide (R04178, EC 1.3.3.15). Catalysed by protoporphyrinogen/coproporphyrinogen III oxidase: hemG.
8. Coproporphyrin III => Fe-coproporphyrin III. Fe-coproporphyrin III + 2 H+ <=> Coproporphyrin III + Fe2+ (R11329, EC 4.99.1.9). Catalysed by protoporphyrin/coproporphyrin ferrochelatase: hemH.
9. Fe-coproporphyrin III => Heme. Reaction R11522.

Reaction sequence 3 (genes listed for only part of it)
1. L-Glutamyl-tRNA(Glu) => (S)-4-Amino-5-oxopentanoate. Reaction R04109 (hemA), as in step 2 of reaction sequence 1.
2. (S)-4-Amino-5-oxopentanoate => 5-Aminolevulinate. Reaction R02272 (hemL, GQ464_004115), as in step 3 of reaction sequence 1.
3. 5-Aminolevulinate => Porphobilinogen. Reaction R00036 (hemB), as in step 4 of reaction sequence 1.
4. Porphobilinogen => Hydroxymethylbilane. Reaction R00084 (hemC), as in step 5 of reaction sequence 1.
5. Hydroxymethylbilane => Uroporphyrinogen III. Reaction R03165.
6. Uroporphyrinogen III => Precorrin 2. 2 S-Adenosyl-L-methionine + Uroporphyrinogen III <=> 2 S-Adenosyl-L-homocysteine + Precorrin 2 (R03194, EC 2.1.1.107). Catalysed by uroporphyrin-III C-methyltransferase: cobA (GQ464_004610).
7. Precorrin 2 => Sirohydrochlorin. Precorrin 2 + NAD+ <=> Sirohydrochlorin + NADH + H+ (R03947, EC 1.3.1.76). Catalysed by precorrin-2 dehydrogenase: GQ464_004620.
8. Sirohydrochlorin => Siroheme. Reaction R02864.

Further reactions
* Cob(II)yrinate a,c diamide => Adenosyl cobyrinate a,c diamide. 2 ATP + 2 Cob(II)yrinate a,c diamide + [Reduced NADPH---hemoprotein reductase] <=> 2 Triphosphate + 2 Adenosyl cobyrinate a,c diamide + [Oxidized NADPH---hemoprotein reductase] (R12184, EC 2.5.1.17). Catalysed by cob(I)alamin adenosyltransferase: GQ464_001385.
* Fe-coproporphyrin III => Heme. Fe-coproporphyrin III + 2 S-Adenosyl-L-methionine <=> Heme + 2 CO2 + 2 5'-Deoxyadenosine + 2 L-Methionine (R12002, EC 1.3.98.6). Catalysed by AdoMet-dependent heme synthase: GQ464_003030.
* Cob(I)yrinate a,c diamide => Adenosyl cobyrinate a,c diamide. Cob(I)yrinate a,c diamide + ATP <=> Adenosyl cobyrinate a,c diamide + Triphosphate (R05220, EC 2.5.1.17). Catalysed by cob(I)alamin adenosyltransferase: GQ464_001385.
* Uroporphyrinogen I => Coproporphyrinogen I. Uroporphyrinogen I <=> Coproporphyrinogen I + 4 CO2 (R04972, EC 4.1.1.37). Catalysed by uroporphyrinogen decarboxylase: hemE.
* Protoporphyrin => Magnesium protoporphyrin. ATP + Protoporphyrin + Magnesium cation + H2O <=> ADP + Orthophosphate + Magnesium protoporphyrin + 2 H+ (R03877, EC 6.6.1.1). Catalysed by magnesium chelatase subunit I: GQ464_009060.
* Bilirubin beta-diglucuronide => D-Urobilinogen. Bilirubin beta-diglucuronide + 2 H2O + 3 Reduced acceptor <=> D-Urobilinogen + 2 D-Glucuronate + 3 Acceptor (R04979, EC 3.2.1.31). Catalysed by beta-glucuronidase: GQ464_010110.
* Heme => Heme O. Heme + H2O + trans,trans-Farnesyl diphosphate <=> Heme O + Diphosphate (R07411, EC 2.5.1.141). Catalysed by heme o synthase: cyoE (GQ464_015995).
* Heme O => Heme A. Heme O + H2O + 2 Acceptor <=> Heme A + 2 Reduced acceptor (R07412, EC 1.17.99.9). Catalysed by heme a synthase: GQ464_016000.
* Cob(I)alamin => Cobamide coenzyme. ATP + Cob(I)alamin <=> Triphosphate + Cobamide coenzyme (R01492, EC 2.5.1.17). Catalysed by cob(I)alamin adenosyltransferase: GQ464_001385.
* Cobinamide => Adenosyl cobinamide. ATP + Cobinamide <=> Triphosphate + Adenosyl cobinamide (R07268, EC 2.5.1.17). Catalysed by cob(I)alamin adenosyltransferase: GQ464_001385.

This pathway is Porphyrin metabolism - Rhodocaloribacter litoris.
KEGG pathway rlo00860
Class: Metabolism > Metabolism of cofactors and vitamins
